# Insect hormone biosynthesis - Bombus affinis (rusty patched bumble bee)
KEGG pathway baff00981
Organism: Bombus affinis (rusty patched bumble bee) (Eukaryotes > Animals > Insects > Hymenoptera)
Projected from a reference pathway through KEGG orthologs, so not all of it need apply to this organism.
Class: Metabolism > Metabolism of terpenoids and polyketides

Molting hormone biosynthesis, insects, 2,22,25-trideoxyecdysone => ecdysone => 20-hydroxyecdysone (module M01013, complete in this genome)
Step 1: 2,22,25-Trideoxyecdysone <=> 2,22-Dideoxyecdysone (R08133, EC 1.14.-.-). Catalysed by ecdysteroid 25-hydroxylase: phtm (126922375).
Step 2: 2,22-Dideoxyecdysone => 2-Deoxyecdysone. 2,22-Dideoxyecdysone + Oxygen + 2 Reduced adrenal ferredoxin + 2 H+ <=> 2-Deoxyecdysone + 2 Oxidized adrenal ferredoxin + H2O (R08134, EC 1.14.15.44). Catalysed by 3-dehydro-2,22-dideoxyecdysone 22-hydroxylase: dib (126922409).
Step 3: 2-Deoxyecdysone <=> Ecdysone (R08135, EC 1.14.-.-). Catalysed by ecdysteroid 2-hydroxylase: sad (126916317).
Step 4: Ecdysone => 20-Hydroxyecdysone. Ecdysone + Reduced acceptor + Oxygen <=> 20-Hydroxyecdysone + Acceptor + H2O (R02374, EC 1.14.99.22). Catalysed by ecdysone 20-monooxygenase: shd (126921824).

Juvenile hormone biosynthesis, insects, farnesyl-PP => juvenile hormone III (module M01047, partly present)
Step 1: trans,trans-Farnesyl diphosphate => (2E,6E)-Farnesol. trans,trans-Farnesyl diphosphate + 2 H2O <=> (2E,6E)-Farnesol + 2 Orthophosphate (R08144, EC 3.1.3.-). Catalysed by farnesyl diphosphate phosphatase: 126924746.
Step 2: (2E,6E)-Farnesol => 2-trans,6-trans-Farnesal. (2E,6E)-Farnesol + NADP+ <=> 2-trans,6-trans-Farnesal + NADPH + H+ (R03264, EC 1.1.1.216). Catalysed by NADP+-dependent farnesol dehydrogenase: 126915324, 126915356, 126923836.
Step 3: 2-trans,6-trans-Farnesal => Farnesoic acid. 2-trans,6-trans-Farnesal + NAD+ + H2O <=> Farnesoic acid + NADH + H+ (R08146, EC 1.2.1.3). Catalysed by aldehyde dehydrogenase (NAD+): Aldh (126925020), 126926608.
Step 4: Farnesoic acid => Methyl farnesoate. Farnesoic acid + S-Adenosyl-L-methionine <=> Methyl farnesoate + S-Adenosyl-L-homocysteine (R08147, EC 2.1.1.325). Catalysed by juvenile hormone-III synthase: jhamt (126914420).
Step 5: Methyl farnesoate => Juvenile hormone III. Reaction R08148. No gene is listed for this step.
Step 6: From the product of step 3: Farnesoic acid => Juvenile hormone III acid. Reaction R10925. No gene is listed for this step.
Step 7: Juvenile hormone III acid => Juvenile hormone III. Juvenile hormone III acid + S-Adenosyl-L-methionine <=> Juvenile hormone III + S-Adenosyl-L-homocysteine (R08151, EC 2.1.1.325). Catalysed by juvenile hormone-III synthase: jhamt.

Further reactions
- Juvenile hormone III => Juvenile hormone III acid. Juvenile hormone III + H2O <=> Juvenile hormone III acid + Methanol (R08149, EC 3.1.1.59). Catalysed by juvenile-hormone esterase: 126916694, 126916695, 126916696.
- Juvenile hormone III acid => (10S)-Juvenile hormone III acid diol. Juvenile hormone III acid + H2O <=> (10S)-Juvenile hormone III acid diol (R08152). Catalysed by juvenile hormone epoxide hydrolase: 126920205.
- Juvenile hormone III => (10S)-Juvenile hormone III diol. Juvenile hormone III + H2O <=> (10S)-Juvenile hormone III diol (R08153). Catalysed by juvenile hormone epoxide hydrolase: 126920205.
- (10S)-Juvenile hormone III diol => (10S)-Juvenile hormone III acid diol. (10S)-Juvenile hormone III diol + H2O <=> (10S)-Juvenile hormone III acid diol + Methanol (R08150, EC 3.1.1.59). Catalysed by juvenile-hormone esterase: 126916694, 126916695, 126916696.
- 20-Hydroxyecdysone <=> 20,26-Dihydroxyecdysone (R08143, EC 1.14.-.-). Catalysed by 26-hydroxylase: Cyp18a1 (126922374).
- Cholesterol => 7-Dehydrocholesterol. Cholesterol + Oxygen + NADH + H+ <=> 7-Dehydrocholesterol + NAD+ + 2 H2O (R11007, EC 1.14.19.21). Catalysed by cholesterol 7-desaturase: nvd (126922147).
- 7-Dehydrocholesterol <=> 14alpha-Hydroxy-5beta-cholest-7-ene-3,6-dione (R08132). Catalysed by cytochrome P450 family 307 subfamily A: 126922919.
- 14alpha-Hydroxy-5beta-cholest-7-ene-3,6-dione <=> 2,22-Dideoxy-3-dehydroecdysone (R08136, EC 1.14.-.-). Catalysed by ecdysteroid 25-hydroxylase: phtm.
- 2,22-Dideoxy-3-dehydroecdysone => 3-Dehydro-2-deoxyecdysone. 2,22-Dideoxy-3-dehydroecdysone + Oxygen + 2 Reduced adrenal ferredoxin + 2 H+ <=> 3-Dehydro-2-deoxyecdysone + 2 Oxidized adrenal ferredoxin + H2O (R08138, EC 1.14.15.44). Catalysed by 3-dehydro-2,22-dideoxyecdysone 22-hydroxylase: dib.
- 3-Dehydro-2-deoxyecdysone <=> 3-Dehydroecdysone (R08139, EC 1.14.-.-). Catalysed by ecdysteroid 2-hydroxylase: sad.
- Cholesterol => 7-Dehydrocholesterol. Cholesterol + Oxygen + NADPH + H+ <=> 7-Dehydrocholesterol + NADP+ + 2 H2O (R11008, EC 1.14.19.21). Catalysed by cholesterol 7-desaturase: nvd.

Modules complete in this genome
- Molting hormone biosynthesis, insects, 2,22,25-trideoxyecdysone => ecdysone => 20-hydroxyecdysone (M01013)
